# Aminobenzoate degradation - Halosimplex pelagicum
KEGG pathway hpel00627
Organism: Halosimplex pelagicum (Prokaryotes > Archaea > Methanobacteriota > Halosimplex)
Derived from the reference map by orthology, which does not show that the pathway is active here.
Class: Metabolism > Xenobiotics biodegradation and metabolism

Reactions:
Benzoyl phosphate => Benzoate. Benzoyl phosphate + H2O <=> Benzoate + Orthophosphate (R01421, EC 3.6.1.7). Catalysed by acylphosphatase: HZS54_15075.
Benzamide => Benzoate. Benzamide + H2O <=> Benzoate + Ammonia (R05590, EC 3.5.1.4). Catalysed by amidase: HZS54_12725.
